Organism: Anoplopoma fimbria. Proteins placed by automatic annotation (unreviewed entries).

Member: cytochrome-c oxidase (EC 7.1.1.9). Genes: COX1 (I6U338)
  4 Fe(II)-[cytochrome c] + O2 + 8 H(+)(in) = 4 Fe(III)-[cytochrome c] + 2 H2O + 4 H(+)(out) [RHEA:11436]
Other members. Genes: COX41 (C3KHA2), COX6C (C3KI48), COX7C (C3KIY4)

Pathway: oxidative phosphorylation (energy metabolism) in Anoplopoma fimbria.
